A KEGG organism pathway
Organism: Undibacterium sp. KW1 (Prokaryotes > Bacteria > Betaproteobacteria > Undibacterium)
Projected from a reference pathway through KEGG orthologs, so not all of it need apply to this organism.
Only part of this genome's gene assignments is listed here.

Reactions
- Urea => CO2. Urea + H2O <=> CO2 + 2 Ammonia (R00131, EC 3.5.1.5). Catalysed by urease subunit alpha: ureC (UNDKW_2329); urease subunit beta: ureB (UNDKW_2328); urease subunit gamma: ureA (UNDKW_2327).
- Urea => HCO3-. Urea + 2 H2O <=> HCO3- + 2 Ammonia (R13420, EC 3.5.1.5). Catalysed by urease subunit alpha: ureC; urease subunit beta: ureB; urease subunit gamma: ureA.

The pathway described above: Atrazine degradation - Undibacterium sp. KW1
KEGG pathway und00791
Class: Metabolism > Xenobiotics biodegradation and metabolism
